MMP2
Organism: Pan troglodytes

Ligands in cell-cell communication lists:
1. TIMP2: listed by ConnectomeDB2025; inferred from the human pair; PMID 12755684, 14631378
2. TIMP3: listed by ConnectomeDB2025; inferred from the human pair; PMID 10196161